EMBL GEMs Bacteroides ihuae Marseille P2824: Glycine, serine, alanine, and threonine metabolism
Organism: Bacteroides ihuae Marseille P2824
3 reactions and 3 genes.
The model file names no subsystems; reactions are grouped by the subsystem or pathway that their identifiers have in BiGG, VMH, KEGG or MetaCyc, so a group may be only a fragment of its pathway.

1. Glycine C acetyltransferase  irreversible (GLYATi), EC 2.3.1.37
   L-2-Amino-3-oxobutanoate + CoA => Acetyl-CoA + Glycine  (cytosol)
   Genes: WP_071145224.1

2. L-allo-Threonine Aldolase (THRA2i), EC 4.1.2.5
   L-Allo-threonine => Acetaldehyde + Glycine  (cytosol)
   Genes: WP_071145938.1 or WP_071146650.1

3. Threonine aldolase (THRAi), EC 4.1.2.5
   L-Threonine => Acetaldehyde + Glycine  (cytosol)
   Genes: WP_071145938.1 or WP_071146650.1

Genes: WP_071145224.1, WP_071145938.1, WP_071146650.1